Organism: Ancylostoma caninum. Proteins placed by automatic annotation (unreviewed entries).

Sub-pathway: L-asparagine from L-aspartate (L-Gln route)
Step 1 of 1: asparagine synthase (glutamine-hydrolyzing) (EC 6.3.5.4). Genes: ANCCAN_09017 (A0A368GKS4)
  L-aspartate + L-glutamine + ATP + H2O = L-asparagine + L-glutamate + AMP + diphosphate + H(+) [RHEA:12228]

Pathway: L-asparagine biosynthesis (amino-acid biosynthesis) in Ancylostoma caninum.
